Photosynthesis > photophosphorylation > linear electron flow > ferredoxin electron carrier activities > non-NADP-reduction-targeted ferredoxin (FdC)
Saccharum spontaneum, MapMan bin assignment (PLAZA 5.0)

Identifier: 1.1.5.1.2
Parent bin: Photosynthesis > photophosphorylation > linear electron flow > ferredoxin electron carrier activities

Genes assigned to this bin (6):
Sspon.01G0024600-1A, Sspon.01G0024600-2C, Sspon.01G0047440-2C, Sspon.01G0047440-1P, Sspon.01G0047440-3D, Sspon.01G0047440-1T
